MapMan bin: Protein biosynthesis > ribosome biogenesis > large ribosomal subunit (LSU) > LSU proteome > component RPL21
Species: Oryza sativa Kitaake
Database: MapMan bin assignment (PLAZA 5.0)
Identifier: 17.1.2.1.21
Parent bin: Protein biosynthesis > ribosome biogenesis > large ribosomal subunit (LSU) > LSU proteome

Genes assigned to this bin (2):
- OsKitaake10g125600
- OsKitaake03g033600
